# Vitamin B6 metabolism - Streptomyces ambofaciens
KEGG pathway samb00750
Organism: Streptomyces ambofaciens (Prokaryotes > Bacteria > Actinomycetota > Streptomyces)
The steps and any description are KEGG's general ones. This genome's genes are matched to them by orthology.
Class: Metabolism > Metabolism of cofactors and vitamins

Reactions
2-Oxo-3-hydroxy-4-phosphobutanoate <=> O-Phospho-4-hydroxy-L-threonine. O-Phospho-4-hydroxy-L-threonine + 2-Oxoglutarate <=> 2-Oxo-3-hydroxy-4-phosphobutanoate + L-Glutamate (R05085, EC 2.6.1.52). Catalysed by phosphoserine aminotransferase: serC (SAM23877_3359).
Pyridoxine phosphate => Pyridoxal phosphate. Pyridoxine phosphate + Oxygen <=> Hydrogen peroxide + Pyridoxal phosphate (R00278, EC 1.4.3.5). Catalysed by pyridoxamine 5'-phosphate oxidase: pdxH (SAM23877_3316), pdxH (SAM23877_3340), SAM23877_5827.
D-Ribose 5-phosphate + D-Glyceraldehyde 3-phosphate + L-Glutamine => Pyridoxal phosphate. D-Ribose 5-phosphate + D-Glyceraldehyde 3-phosphate + L-Glutamine <=> Pyridoxal phosphate + L-Glutamate + 3 H2O + Orthophosphate (R10089, EC 4.3.3.6). Catalysed by pyridoxal 5'-phosphate synthase pdxS subunit: pdxS (SAM23877_1574); pyridoxal 5'-phosphate synthase pdxT subunit: pdxT (SAM23877_1573).
O-Phospho-4-hydroxy-L-threonine => 4-Hydroxy-L-threonine. O-Phospho-4-hydroxy-L-threonine + H2O <=> 4-Hydroxy-L-threonine + Orthophosphate (R05086, EC 4.2.3.1). Catalysed by threonine synthase: SAM23877_3413, thrC (SAM23877_5099).
Pyridoxine <=> Pyridoxal. Pyridoxine + Oxygen <=> Pyridoxal + Hydrogen peroxide (R01711, EC 1.4.3.5). Catalysed by pyridoxamine 5'-phosphate oxidase: pdxH, SAM23877_5827.
Pyridoxamine phosphate => Pyridoxal phosphate. Pyridoxamine phosphate + H2O + Oxygen <=> Pyridoxal phosphate + Ammonia + Hydrogen peroxide (R00277, EC 1.4.3.5). Catalysed by pyridoxamine 5'-phosphate oxidase: pdxH, SAM23877_5827.
Pyridoxamine <=> Pyridoxal. Pyridoxamine + H2O + Oxygen <=> Pyridoxal + Ammonia + Hydrogen peroxide (R01710, EC 1.4.3.5). Catalysed by pyridoxamine 5'-phosphate oxidase: pdxH, SAM23877_5827.

Modules complete in this genome
Pyridoxal phosphate biosynthesis, R5P + glyceraldehyde-3P + glutamine => pyridoxal-P (M00916)
